Entner-Doudoroff pathway in Serpentinimonas maccroryi

Class: Carbohydrate metabolism. Proteins placed by automatic annotation (unreviewed entries).

Member: phosphogluconate dehydratase (EC 4.2.1.12). Genes: edd (SMCB_1041, A0A060NWJ4)
  6-phospho-D-gluconate = 2-dehydro-3-deoxy-6-phospho-D-gluconate + H2O [RHEA:17277]
